Glycogen biosynthesis in Kluyvera georgiana ATCC 51603

Class: Glycan biosynthesis. Proteins placed by automatic annotation (unreviewed entries).

Member: glucose-1-phosphate adenylyltransferase (EC 2.7.7.27). Genes: glgC (M989_00442, A0A1B7K7D6)
  alpha-D-glucose 1-phosphate + ATP + H(+) = ADP-alpha-D-glucose + diphosphate [RHEA:12120]
Member: starch synthase (EC 2.4.1.21). Genes: glgA (M989_00443, A0A1B7K7B3)
  [(1->4)-alpha-D-glucosyl](n) + ADP-alpha-D-glucose = [(1->4)-alpha-D-glucosyl](n+1) + ADP + H(+) [RHEA:18189]
Other members. Genes: glgB (M989_00440, A0A1B7K7D0)
